Glycolysis in Achlya hypogyna

Class: Carbohydrate degradation. Proteins placed by automatic annotation (unreviewed entries).

Sub-pathway: D-glyceraldehyde 3-phosphate and glycerone phosphate from D-glucose
Step 2 of 4: glucose-6-phosphate isomerase (EC 5.3.1.9). Genes: pgi (ACHHYP_13655, A0A1V9ZFK8)
  alpha-D-glucose 6-phosphate = beta-D-fructose 6-phosphate [RHEA:11816]
Step 3 of 4: 6-phosphofructokinase (EC 2.7.1.11). Genes: ACHHYP_00690 (A0A1V9ZU28)
  beta-D-fructose 6-phosphate + ATP = beta-D-fructose 1,6-bisphosphate + ADP + H(+) [RHEA:16109]
Step 4 of 4: fructose-bisphosphate aldolase (EC 4.1.2.13). Genes: ACHHYP_04986 (A0A1V9YZZ1)
  beta-D-fructose 1,6-bisphosphate = D-glyceraldehyde 3-phosphate + dihydroxyacetone phosphate [RHEA:14729]

Sub-pathway: D-glyceraldehyde 3-phosphate from glycerone phosphate
Step 1 of 1: triose-phosphate isomerase (EC 5.3.1.1). Genes: ACHHYP_09105 (A0A1V9YNQ6)
  D-glyceraldehyde 3-phosphate = dihydroxyacetone phosphate [RHEA:18585]

Sub-pathway: pyruvate from D-glyceraldehyde 3-phosphate
Step 1 of 5: glyceraldehyde-3-phosphate dehydrogenase (phosphorylating) (EC 1.2.1.12); glyceraldehyde-3-phosphate dehydrogenase (NAD(P)(+)) (phosphorylating) (EC 1.2.1.59). Genes: ACHHYP_13246 (A0A1V9YFS4), ACHHYP_13172 (A0A1V9ZG05)
  D-glyceraldehyde 3-phosphate + phosphate + NAD(+) = (2R)-3-phospho-glyceroyl phosphate + NADH + H(+) [RHEA:10300]
Step 2 of 5: phosphoglycerate kinase (EC 2.7.2.3). Genes: ACHHYP_11641 (A0A1V9YIS5), ACHHYP_00852 (A0A1V9ZA62)
  (2R)-3-phosphoglycerate + ATP = (2R)-3-phospho-glyceroyl phosphate + ADP [RHEA:14801]
Step 5 of 5: pyruvate kinase (EC 2.7.1.40). Genes: ACHHYP_10314 (A0A1V9YLP1), ACHHYP_08422 (A0A1V9YPI0), ACHHYP_05219 (A0A1V9YYL7), ACHHYP_08584 (A0A1V9ZKE8)
  pyruvate + ATP = phosphoenolpyruvate + ADP + H(+) [RHEA:18157]

Not placed at a step:
Other members. Genes: ACHHYP_01153 (A0A1V9Z993), ACHHYP_15830 (A0A1V9ZEP3), ACHHYP_03619 (A0A1V9ZQY7)
